Phosphatidylethanolamine biosynthesis in Bacterioplanes sanyensis

Class: Phospholipid metabolism. Proteins placed by automatic annotation (unreviewed entries).

Sub-pathway: phosphatidylethanolamine from CDP-diacylglycerol
Step 2 of 2: phosphatidylserine decarboxylase (EC 4.1.1.65). Genes: psd (CHH28_09400, A0A222FK50)
  a 1,2-diacyl-sn-glycero-3-phospho-L-serine + H(+) = a 1,2-diacyl-sn-glycero-3-phosphoethanolamine + CO2 [RHEA:20828]
